A KEGG organism pathway
Organism: Kosakonia pseudosacchari (Prokaryotes > Bacteria > Enterobacteria > Kosakonia)
Derived from the reference map by orthology, which does not show that the pathway is active here.

## Reactions
- Malonyl-CoA + Acyl-carrier protein => Malonyl-[acyl-carrier protein]. Malonyl-CoA + Acyl-carrier protein <=> CoA + Malonyl-[acyl-carrier protein] (R01626, EC 2.3.1.39). Catalysed by [acyl-carrier-protein] S-malonyltransferase: IP581_08120, fabD (IP581_08945).
- Apo-[acyl-carrier protein] => Acyl-carrier protein. CoA + Apo-[acyl-carrier protein] <=> Adenosine 3',5'-bisphosphate + Acyl-carrier protein (R01625, EC 2.7.8.7). Catalysed by holo-[acyl-carrier protein] synthase: acpS (IP581_08055), IP581_16940; enterobactin synthetase component D / holo-[acyl-carrier protein] synthase: IP581_19385.

This pathway is Mycolic acid biosynthesis - Kosakonia pseudosacchari.
KEGG pathway kpse00074
Class: Metabolism > Lipid metabolism
